# RNA polymerase - Carettochelys insculpta (pitted-shelled turtle)
KEGG pathway ciz03020
Organism: Carettochelys insculpta (pitted-shelled turtle) (Eukaryotes > Animals > Reptiles > Testudines)
The steps and any description are KEGG's general ones. This genome's genes are matched to them by orthology.
Only part of this genome's gene assignments is listed here.
Class: Genetic Information Processing > Transcription

[Genes]
- POLR1A (142012335): (RefSeq) DNA-directed RNA polymerase I subunit RPA1 isoform X1 [K02999; EC 2.7.7.6]
- POLR1H (142024968): DNA-directed RNA polymerase I subunit RPA12 [K03000]
- POLR1B (142010791): (RefSeq) DNA-directed RNA polymerase I subunit RPA2 [K03002; EC 2.7.7.6]
- POLR1F (142008858): DNA-directed RNA polymerase I subunit RPA43 [K03004]
- POLR1E (142013314): DNA-directed RNA polymerase I subunit RPA49 [K03005]
- POLR2A (142005643): (RefSeq) DNA-directed RNA polymerase II subunit RPB1 [K03006; EC 2.7.7.6]
- POLR2L (142014769): DNA-directed RNA polymerases I, II, and III subunit RPABC5 [K03007]
- POLR2J (142023257): DNA-directed RNA polymerase II subunit RPB11 [K03008]
- POLR2K (142009194): DNA-directed RNA polymerases I, II, and III subunit RPABC4 [K03009]
- POLR2B (142012892): (RefSeq) DNA-directed RNA polymerase II subunit RPB2 [K03010; EC 2.7.7.6]
- POLR2C (142020525): DNA-directed RNA polymerase II subunit RPB3 [K03011]
- POLR2D (142018340): DNA-directed RNA polymerase II subunit RPB4 [K03012]
- POLR2E (142002311): DNA-directed RNA polymerases I, II, and III subunit RPABC1 [K03013]
- POLR2F (142007287): DNA-directed RNA polymerases I, II, and III subunit RPABC2 [K03014]
- POLR2G (142019203): DNA-directed RNA polymerase II subunit RPB7 [K03015]
- POLR2H (142018342): DNA-directed RNA polymerases I, II, and III subunit RPABC3 [K03016]
- POLR3A (142016017): (RefSeq) DNA-directed RNA polymerase III subunit RPC1 isoform X1 [K03018; EC 2.7.7.6]
- POLR3K (142021521): DNA-directed RNA polymerase III subunit RPC11 [K03019]
- POLR1D (142020156): DNA-directed RNA polymerases I and III subunit RPAC2 [K03020]
- POLR3B (142020295): (RefSeq) DNA-directed RNA polymerase III subunit RPC2 isoform X1 [K03021; EC 2.7.7.6]
- POLR3H (142021341): DNA-directed RNA polymerase III subunit RPC8 [K03022]
- POLR3GL (142003607): DNA-directed RNA polymerase III subunit RPC7 [K03024]
- POLR3G (142013655): DNA-directed RNA polymerase III subunit RPC7 [K03024]
- POLR3F (142010177): DNA-directed RNA polymerase III subunit RPC6 [K03025]
- POLR3D (142004329): DNA-directed RNA polymerase III subunit RPC4 [K03026]
- POLR1C (142010997): DNA-directed RNA polymerases I and III subunit RPAC1 [K03027]
- POLR3E (142021480): DNA-directed RNA polymerase III subunit RPC5 [K14721]
- POLR2M (142019671): DNA-directed RNA polymerase II subunit GRINL1A [K21987]
- CRCP (142023062): DNA-directed RNA polymerase III subunit RPC9 [K25304]
- POLR1G (142025233): DNA-directed RNA polymerase I subunit RPA34 [K25436]
